DNA replication in Caldanaerobius fijiensis DSM 17918

Class: Genetic information processing. Proteins placed by automatic annotation (unreviewed entries).

Member: ribonucleoside-diphosphate reductase (EC 1.17.4.1). Genes: SAMN02746089_01963 (A0A1M5BW21)
  a 2'-deoxyribonucleoside 5'-diphosphate + [thioredoxin]-disulfide + H2O = a ribonucleoside 5'-diphosphate + [thioredoxin]-dithiol [RHEA:23252]
